Pathway: Pyrimidine metabolism - Mesomycoplasma flocculare
KEGG pathway mfq00240
Organism: Mesomycoplasma flocculare (Prokaryotes > Bacteria > Mycoplasmatota > Mesomycoplasma)
Genes are placed on KEGG's reference pathway by orthology. The organism may not use every step.
Class: Metabolism > Nucleotide metabolism

Pyrimidine ribonucleotide biosynthesis, UMP => UDP/UTP,CDP/CTP (module M00052, partly present)
(1) UMP <=> UDP. ATP + UMP <=> ADP + UDP (R00158, EC 2.7.4.22). Catalysed by uridylate kinase: pyrH (MYF_00745).
(2) UDP <=> UTP. Reaction R00156. No gene is listed for this step.
(3) UTP => CTP. ATP + UTP + Ammonia <=> ADP + Orthophosphate + CTP (R00571, EC 6.3.4.2). Catalysed by CTP synthase: pyrG (MYF_02020). Alternatively: ATP + UTP + L-Glutamine + H2O <=> ADP + Orthophosphate + CTP + L-Glutamate (R00573, EC 6.3.4.2). Catalysed by CTP synthase: pyrG.
(4) CTP <=> CDP. Reaction R00570. No gene is listed for this step.

Further reactions
UDP => dUDP. dUDP + Thioredoxin disulfide + H2O <=> Thioredoxin + UDP (R02018, EC 1.17.4.1). Catalysed by ribonucleoside-diphosphate reductase alpha chain: nrdE (MYF_02115); ribonucleoside-diphosphate reductase beta chain: nrdF (MYF_02105).
dTMP => dTDP. ATP + dTMP <=> ADP + dTDP (R02094, EC 2.7.4.9). Catalysed by dTMP kinase: tmk (MYF_01870).
Uracil => UMP. UMP + Diphosphate <=> Uracil + 5-Phospho-alpha-D-ribose 1-diphosphate (R00966, EC 2.4.2.9). Catalysed by uracil phosphoribosyltransferase: upp (MYF_00790).
Uridine <=> Uracil. Uridine + Orthophosphate <=> Uracil + alpha-D-Ribose 1-phosphate (R01876, EC 2.4.2.2). Catalysed by pyrimidine-nucleoside phosphorylase: deoA (MYF_00400).
dUMP => dUDP. ATP + dUMP <=> ADP + dUDP (R02098, EC 2.7.4.9). Catalysed by dTMP kinase: tmk.
Deoxyuridine => dUMP. ATP + Deoxyuridine <=> ADP + dUMP (R02099, EC 2.7.1.21). Catalysed by thymidine kinase: tdk (MYF_02925).
Deoxyuridine <=> Uracil. Deoxyuridine + Orthophosphate <=> Uracil + 2-Deoxy-D-ribose 1-phosphate (R02484, EC 2.4.2.2). Catalysed by pyrimidine-nucleoside phosphorylase: deoA.
Thymidine => dTMP. ATP + Thymidine <=> ADP + dTMP (R01567, EC 2.7.1.21). Catalysed by thymidine kinase: tdk.
Thymidine <=> Thymine + 2-Deoxy-D-ribose 1-phosphate. Thymidine + Orthophosphate <=> Thymine + 2-Deoxy-D-ribose 1-phosphate (R01570, EC 2.4.2.2). Catalysed by pyrimidine-nucleoside phosphorylase: deoA.
Cytosine <=> Cytidine. Cytidine + Orthophosphate <=> Cytosine + alpha-D-Ribose 1-phosphate (R02296, EC 2.4.2.2). Catalysed by pyrimidine-nucleoside phosphorylase: deoA.
CMP <=> CDP. ATP + CMP <=> ADP + CDP (R00512, EC 2.7.4.25). Catalysed by CMP/dCMP kinase: cmk (MYF_00330).
CDP => dCDP. dCDP + Thioredoxin disulfide + H2O <=> Thioredoxin + CDP (R02024, EC 1.17.4.1). Catalysed by ribonucleoside-diphosphate reductase alpha chain: nrdE; ribonucleoside-diphosphate reductase beta chain: nrdF.
dCMP <=> dCDP. ATP + dCMP <=> ADP + dCDP (R01665, EC 2.7.4.25). Catalysed by CMP/dCMP kinase: cmk.
Deoxycytidine => Deoxyuridine. Deoxycytidine + H2O <=> Deoxyuridine + Ammonia (R02485, EC 3.5.4.5). Catalysed by cytidine deaminase: cdd (MYF_02315).
Cytidine => Uridine. Cytidine + H2O <=> Uridine + Ammonia (R01878, EC 3.5.4.5). Catalysed by cytidine deaminase: cdd.
2',3'-Cyclic UMP => 3'-UMP. 2',3'-Cyclic UMP + H2O <=> 3'-UMP (R03538, EC 3.1.4.16). Catalysed by 2',3'-cyclic-nucleotide 2'-phosphodiesterase: MYF_01300.
2',3'-Cyclic CMP => 3'-CMP. 2',3'-Cyclic CMP + H2O <=> 3'-CMP (R03929, EC 3.1.4.16). Catalysed by 2',3'-cyclic-nucleotide 2'-phosphodiesterase: MYF_01300.
